Aminoacyl-tRNA biosynthesis - Sediminicola sp. YIK13
KEGG pathway syi00970
Organism: Sediminicola sp. YIK13 (Prokaryotes > Bacteria > Bacteroidota > Sediminicola)
The steps and any description are KEGG's general ones. This genome's genes are matched to them by orthology.
Class: Genetic Information Processing > Translation

Reactions
* L-Tyrosine => L-Tyrosyl-tRNA(Tyr). ATP + L-Tyrosine + tRNA(Tyr) <=> AMP + Diphosphate + L-Tyrosyl-tRNA(Tyr) (R02918, EC 6.1.1.1). Catalysed by tyrosyl-tRNA synthetase: SB49_13810.
* L-Alanine => L-Alanyl-tRNA. ATP + L-Alanine + tRNA(Ala) <=> AMP + Diphosphate + L-Alanyl-tRNA (R03038, EC 6.1.1.7). Catalysed by alanyl-tRNA synthetase: SB49_09275.
* L-Arginine => L-Arginyl-tRNA(Arg). ATP + L-Arginine + tRNA(Arg) <=> AMP + Diphosphate + L-Arginyl-tRNA(Arg) (R03646, EC 6.1.1.19). Catalysed by arginyl-tRNA synthetase: SB49_08610.
* L-Asparagine => L-Asparaginyl-tRNA(Asn). ATP + L-Asparagine + tRNA(Asn) <=> AMP + Diphosphate + L-Asparaginyl-tRNA(Asn) (R03648, EC 6.1.1.22). Catalysed by asparaginyl-tRNA synthetase: SB49_14530.
* L-Cysteine => L-Cysteinyl-tRNA(Cys). ATP + L-Cysteine + tRNA(Cys) <=> AMP + Diphosphate + L-Cysteinyl-tRNA(Cys) (R03650, EC 6.1.1.16). Catalysed by cysteinyl-tRNA synthetase: SB49_07785.
* L-Glutamine => Glutaminyl-tRNA. ATP + L-Glutamine + tRNA(Gln) <=> AMP + Diphosphate + Glutaminyl-tRNA (R03652, EC 6.1.1.18). Catalysed by glutaminyl-tRNA synthetase: SB49_12095.
* Glycine => Glycyl-tRNA(Gly). ATP + Glycine + tRNA(Gly) <=> AMP + Diphosphate + Glycyl-tRNA(Gly) (R03654, EC 6.1.1.14). Catalysed by glycyl-tRNA synthetase: SB49_13255.
* L-Histidine => L-Histidyl-tRNA(His). ATP + L-Histidine + tRNA(His) <=> AMP + Diphosphate + L-Histidyl-tRNA(His) (R03655, EC 6.1.1.21). Catalysed by histidyl-tRNA synthetase: SB49_05590.
* L-Isoleucine => L-Isoleucyl-tRNA(Ile). ATP + L-Isoleucine + tRNA(Ile) <=> AMP + Diphosphate + L-Isoleucyl-tRNA(Ile) (R03656, EC 6.1.1.5). Catalysed by isoleucyl-tRNA synthetase: SB49_13135.
* L-Leucine => L-Leucyl-tRNA. ATP + L-Leucine + tRNA(Leu) <=> AMP + Diphosphate + L-Leucyl-tRNA (R03657, EC 6.1.1.4). Catalysed by leucyl-tRNA synthetase: SB49_13735.
* L-Lysine => L-Lysyl-tRNA. ATP + L-Lysine + tRNA(Lys) <=> AMP + Diphosphate + L-Lysyl-tRNA (R03658, EC 6.1.1.6). Catalysed by lysyl-tRNA synthetase, class II: SB49_09220.
* L-Methionine => L-Methionyl-tRNA. ATP + L-Methionine + tRNA(Met) <=> AMP + Diphosphate + L-Methionyl-tRNA (R03659, EC 6.1.1.10). Catalysed by methionyl-tRNA synthetase: SB49_10510.
* L-Methionyl-tRNA + 10-Formyltetrahydrofolate <=> Tetrahydrofolate + N-Formylmethionyl-tRNA (R03940, EC 2.1.2.9). Catalysed by methionyl-tRNA formyltransferase: SB49_02710.
* L-Phenylalanine => L-Phenylalanyl-tRNA(Phe). ATP + L-Phenylalanine + tRNA(Phe) <=> AMP + Diphosphate + L-Phenylalanyl-tRNA(Phe) (R03660, EC 6.1.1.20). Catalysed by phenylalanyl-tRNA synthetase alpha chain: SB49_12910; phenylalanyl-tRNA synthetase beta chain: SB49_05150.
* L-Proline => L-Prolyl-tRNA(Pro). ATP + L-Proline + tRNA(Pro) <=> AMP + Diphosphate + L-Prolyl-tRNA(Pro) (R03661, EC 6.1.1.15). Catalysed by prolyl-tRNA synthetase: SB49_07750.
* L-Serine => L-Seryl-tRNA(Ser). ATP + L-Serine + tRNA(Ser) <=> AMP + Diphosphate + L-Seryl-tRNA(Ser) (R03662, EC 6.1.1.11). Catalysed by seryl-tRNA synthetase: SB49_10355.
* L-Threonine => L-Threonyl-tRNA(Thr). ATP + L-Threonine + tRNA(Thr) <=> AMP + Diphosphate + L-Threonyl-tRNA(Thr) (R03663, EC 6.1.1.3). Catalysed by threonyl-tRNA synthetase: SB49_01600.
* L-Tryptophan => L-Tryptophanyl-tRNA(Trp). ATP + L-Tryptophan + tRNA(Trp) <=> AMP + Diphosphate + L-Tryptophanyl-tRNA(Trp) (R03664, EC 6.1.1.2). Catalysed by tryptophanyl-tRNA synthetase: SB49_11715.
* L-Valine => L-Valyl-tRNA(Val). ATP + L-Valine + tRNA(Val) <=> AMP + Diphosphate + L-Valyl-tRNA(Val) (R03665, EC 6.1.1.9). Catalysed by valyl-tRNA synthetase: SB49_00665.
* L-Aspartate => L-Aspartyl-tRNA(Asp). tRNA(Asp) + L-Aspartate + ATP <=> L-Aspartyl-tRNA(Asp) + Diphosphate + AMP (R05577, EC 6.1.1.12). Catalysed by aspartyl-tRNA synthetase: SB49_11125.
* L-Glutamate => L-Glutamyl-tRNA(Glu). tRNA(Glu) + L-Glutamate + ATP <=> L-Glutamyl-tRNA(Glu) + Diphosphate + AMP (R05578, EC 6.1.1.17). Catalysed by glutamyl-tRNA synthetase: SB49_12120.
* L-Serine => L-Seryl-tRNA(Sec). ATP + L-Serine + tRNA(Sec) <=> AMP + Diphosphate + L-Seryl-tRNA(Sec) (R08218, EC 6.1.1.11). Catalysed by seryl-tRNA synthetase: SB49_10355.

Other genes on the map
* SB49_05555: tRNA-Ala [K14218]
* SB49_09140: tRNA-Ala [K14218]
* SB49_12630: tRNA-Ala [K14218]
* SB49_01620: tRNA-Ala [K14218]
* SB49_07580: tRNA-Arg [K14219]
* SB49_15480: tRNA-Arg [K14219]
* SB49_10960: tRNA-Arg [K14219]
* SB49_02165: tRNA-Arg [K14219]
* SB49_11000: tRNA-Asn [K14220]
* SB49_10150: tRNA-Asp [K14221]
* SB49_12065: tRNA-Cys [K14222]
* SB49_14635: tRNA-Gln [K14223]
* SB49_07745: tRNA-Glu [K14224]
* SB49_07740: tRNA-Glu [K14224]
* SB49_00935: tRNA-Gly [K14225]
* SB49_14970: tRNA-Gly [K14225]
* SB49_02885: tRNA-His [K14226]
* SB49_05560: tRNA-Ile [K14227]
* SB49_01615: tRNA-Ile [K14227]
* SB49_09145: tRNA-Ile [K14227]
* SB49_10315: tRNA-Leu [K14228]
* SB49_13980: tRNA-Leu [K14228]
* SB49_14965: tRNA-Leu [K14228]
* SB49_01490: tRNA-Leu [K14228]
* SB49_01500: tRNA-Lys [K14229]
* SB49_12385: tRNA-Met [K14230]
* SB49_09330: tRNA-Met [K14230]
* SB49_02685: tRNA-Met [K14230]
* SB49_09760: tRNA-Phe [K14231]
* SB49_02160: tRNA-Pro [K14232]
* SB49_06460: tRNA-Pro [K14232]
* SB49_06430: tRNA-Pro [K14232]
* SB49_14490: tRNA-Ser [K14233]
* SB49_03270: tRNA-Ser [K14233]
* SB49_02155: tRNA-Ser [K14233]
* SB49_00940: tRNA-Thr [K14234]
* SB49_00925: tRNA-Thr [K14234]
* SB49_00950: tRNA-Trp [K14235]
* SB49_00930: tRNA-Tyr [K14236]
* SB49_09060: tRNA-Val [K14237]
* SB49_09075: tRNA-Val [K14237]
